Organism: Vigna radiata
Source: PlantRegMap
Method: promoter motif matches that lie in conserved elements or pass the FunTFBS conservation filter

Targets with a functional binding site (FunTFBS) (16):
Vradi05g00340, Vradi06g04670, Vradi0158s00130, Vradi10g07860, Vradi01g05710, Vradi0253s00140, Vradi03g02920, Vradi05g14940, Vradi03g07580, Vradi0007s01070, Vradi05g07800, Vradi10g03280, Vradi06g03410, Vradi01g06430, Vradi05g00350, Vradi02g02710

Targets with a motif in a conserved element (20):
Vradi01g11190, Vradi01g11760, Vradi02g00990, Vradi02g04300, Vradi02g13040, Vradi0315s00230, Vradi06g13330, Vradi06g15160, Vradi07g16800, Vradi07g17710, Vradi07g30530, Vradi08g06500, Vradi08g17210, Vradi08g22060, Vradi10g00260, Vradi10g04030, Vradi10g10110, Vradi10g12050, Vradi11g01290, Vradi11g01300

Regulon: Vradi06g05890 targets
